# Dcaf17
Organism: Mus musculus (translated from human by orthology)
Evidence: text mining, prediction, high-throughput screens or automatic expansion of pathway diagrams; not curated as such by hand
Identifier: Q3TUL7
Protein name: DDB1- and CUL4-associated factor 17

Text-mined or predicted regulation:
- Transcription factors without a cited paper, each regulates transcription of Dcaf17: Cebpa, Fos, Gata2 [PAZAR, DoRothEA confidence D]; Max, Myc, Setdb1 [ENCODE-proximal]; Zbtb11 [ReMap, DoRothEA confidence D]